Aminoacyl-tRNA biosynthesis - Latilactobacillus graminis
KEGG pathway lgm00970
Organism: Latilactobacillus graminis (Prokaryotes > Bacteria > Bacilli > Latilactobacillus)
Genes are placed on KEGG's reference pathway by orthology. The organism may not use every step.
Class: Genetic Information Processing > Translation

## Reactions
  L-Tyrosine => L-Tyrosyl-tRNA(Tyr). ATP + L-Tyrosine + tRNA(Tyr) <=> AMP + Diphosphate + L-Tyrosyl-tRNA(Tyr) (R02918, EC 6.1.1.1). Catalysed by tyrosyl-tRNA synthetase: LG542_05770.
  L-Alanine => L-Alanyl-tRNA. ATP + L-Alanine + tRNA(Ala) <=> AMP + Diphosphate + L-Alanyl-tRNA (R03038, EC 6.1.1.7). Catalysed by alanyl-tRNA synthetase: alaS (LG542_07415).
  L-Arginine => L-Arginyl-tRNA(Arg). ATP + L-Arginine + tRNA(Arg) <=> AMP + Diphosphate + L-Arginyl-tRNA(Arg) (R03646, EC 6.1.1.19). Catalysed by arginyl-tRNA synthetase: LG542_02845.
  L-Asparagine => L-Asparaginyl-tRNA(Asn). ATP + L-Asparagine + tRNA(Asn) <=> AMP + Diphosphate + L-Asparaginyl-tRNA(Asn) (R03648, EC 6.1.1.22). Catalysed by asparaginyl-tRNA synthetase: asnS (LG542_04765).
  L-Asparaginyl-tRNA(Asn) => L-Aspartyl-tRNA(Asn). L-Asparaginyl-tRNA(Asn) + L-Glutamate + Orthophosphate + ADP <=> L-Aspartyl-tRNA(Asn) + L-Glutamine + ATP + H2O (R04212, EC 6.3.5.6). Catalysed by aspartyl-tRNA(Asn)/glutamyl-tRNA(Gln) amidotransferase subunit A: gatA (LG542_02320); aspartyl-tRNA(Asn)/glutamyl-tRNA(Gln) amidotransferase subunit B: gatB (LG542_02325); aspartyl-tRNA(Asn)/glutamyl-tRNA(Gln) amidotransferase subunit C: gatC (LG542_02315).
  L-Cysteine => L-Cysteinyl-tRNA(Cys). ATP + L-Cysteine + tRNA(Cys) <=> AMP + Diphosphate + L-Cysteinyl-tRNA(Cys) (R03650, EC 6.1.1.16). Catalysed by cysteinyl-tRNA synthetase: LG542_07560.
  L-Glutamate => L-Glutamyl-tRNA(Gln). ATP + L-Glutamate + tRNA(Gln) <=> AMP + Diphosphate + L-Glutamyl-tRNA(Gln) (R03651, EC 6.1.1.24). Catalysed by nondiscriminating glutamyl-tRNA synthetase: LG542_07690.
  Glutaminyl-tRNA => L-Glutamyl-tRNA(Gln). Glutaminyl-tRNA + L-Glutamate + Orthophosphate + ADP <=> L-Glutamyl-tRNA(Gln) + L-Glutamine + ATP + H2O (R03905, EC 6.3.5.7). Catalysed by aspartyl-tRNA(Asn)/glutamyl-tRNA(Gln) amidotransferase subunit A: gatA; aspartyl-tRNA(Asn)/glutamyl-tRNA(Gln) amidotransferase subunit B: gatB; aspartyl-tRNA(Asn)/glutamyl-tRNA(Gln) amidotransferase subunit C: gatC.
  Glycine => Glycyl-tRNA(Gly). ATP + Glycine + tRNA(Gly) <=> AMP + Diphosphate + Glycyl-tRNA(Gly) (R03654, EC 6.1.1.14). Catalysed by glycyl-tRNA synthetase alpha chain: glyQ (LG542_04635); glycyl-tRNA synthetase beta chain: LG542_04640.
  L-Histidine => L-Histidyl-tRNA(His). ATP + L-Histidine + tRNA(His) <=> AMP + Diphosphate + L-Histidyl-tRNA(His) (R03655, EC 6.1.1.21). Catalysed by histidyl-tRNA synthetase: LG542_04565.
  L-Isoleucine => L-Isoleucyl-tRNA(Ile). ATP + L-Isoleucine + tRNA(Ile) <=> AMP + Diphosphate + L-Isoleucyl-tRNA(Ile) (R03656, EC 6.1.1.5). Catalysed by isoleucyl-tRNA synthetase: ileS (LG542_05860).
  L-Leucine => L-Leucyl-tRNA. ATP + L-Leucine + tRNA(Leu) <=> AMP + Diphosphate + L-Leucyl-tRNA (R03657, EC 6.1.1.4). Catalysed by leucyl-tRNA synthetase: LG542_02795.
  L-Lysine => L-Lysyl-tRNA. ATP + L-Lysine + tRNA(Lys) <=> AMP + Diphosphate + L-Lysyl-tRNA (R03658, EC 6.1.1.6). Catalysed by lysyl-tRNA synthetase, class II: lysS (LG542_02035).
  L-Methionine => L-Methionyl-tRNA. ATP + L-Methionine + tRNA(Met) <=> AMP + Diphosphate + L-Methionyl-tRNA (R03659, EC 6.1.1.10). Catalysed by methionyl-tRNA synthetase: metG (LG542_01735).
  L-Methionyl-tRNA + 10-Formyltetrahydrofolate <=> Tetrahydrofolate + N-Formylmethionyl-tRNA (R03940, EC 2.1.2.9). Catalysed by methionyl-tRNA formyltransferase: LG542_06205.
  L-Phenylalanine => L-Phenylalanyl-tRNA(Phe). ATP + L-Phenylalanine + tRNA(Phe) <=> AMP + Diphosphate + L-Phenylalanyl-tRNA(Phe) (R03660, EC 6.1.1.20). Catalysed by phenylalanyl-tRNA synthetase alpha chain: pheS (LG542_03045); phenylalanyl-tRNA synthetase beta chain: LG542_03050.
  L-Proline => L-Prolyl-tRNA(Pro). ATP + L-Proline + tRNA(Pro) <=> AMP + Diphosphate + L-Prolyl-tRNA(Pro) (R03661, EC 6.1.1.15). Catalysed by prolyl-tRNA synthetase: LG542_03620.
  L-Serine => L-Seryl-tRNA(Ser). ATP + L-Serine + tRNA(Ser) <=> AMP + Diphosphate + L-Seryl-tRNA(Ser) (R03662, EC 6.1.1.11). Catalysed by seryl-tRNA synthetase: serS (LG542_00845).
  L-Threonine => L-Threonyl-tRNA(Thr). ATP + L-Threonine + tRNA(Thr) <=> AMP + Diphosphate + L-Threonyl-tRNA(Thr) (R03663, EC 6.1.1.3). Catalysed by threonyl-tRNA synthetase: thrS (LG542_02935).
  L-Tryptophan => L-Tryptophanyl-tRNA(Trp). ATP + L-Tryptophan + tRNA(Trp) <=> AMP + Diphosphate + L-Tryptophanyl-tRNA(Trp) (R03664, EC 6.1.1.2). Catalysed by tryptophanyl-tRNA synthetase: trpS (LG542_01680).
  L-Valine => L-Valyl-tRNA(Val). ATP + L-Valine + tRNA(Val) <=> AMP + Diphosphate + L-Valyl-tRNA(Val) (R03665, EC 6.1.1.9). Catalysed by valyl-tRNA synthetase: LG542_04495.
  L-Aspartate => L-Aspartyl-tRNA(Asp). tRNA(Asp) + L-Aspartate + ATP <=> L-Aspartyl-tRNA(Asp) + Diphosphate + AMP (R05577, EC 6.1.1.12). Catalysed by aspartyl-tRNA synthetase: aspS (LG542_07725).
  L-Glutamate => L-Glutamyl-tRNA(Glu). tRNA(Glu) + L-Glutamate + ATP <=> L-Glutamyl-tRNA(Glu) + Diphosphate + AMP (R05578, EC 6.1.1.24). Catalysed by nondiscriminating glutamyl-tRNA synthetase: LG542_07690.
  L-Serine => L-Seryl-tRNA(Sec). ATP + L-Serine + tRNA(Sec) <=> AMP + Diphosphate + L-Seryl-tRNA(Sec) (R08218, EC 6.1.1.11). Catalysed by seryl-tRNA synthetase: serS.

## Other genes on the map
  LG542_00915: tRNA-Ala [K14218]
  LG542_03415: tRNA-Ala [K14218]
  LG542_07175: tRNA-Ala [K14218]
  LG542_00960: tRNA-Arg [K14219]
  LG542_02385: tRNA-Arg [K14219]
  LG542_06345: tRNA-Arg [K14219]
  LG542_06515: tRNA-Arg [K14219]
  LG542_07130: tRNA-Arg [K14219]
  LG542_02055: tRNA-Asn [K14220]
  LG542_06910: tRNA-Asn [K14220]
  LG542_06890: tRNA-Asp [K14221]
  LG542_07065: tRNA-Asp [K14221]
  LG542_07105: tRNA-Asp [K14221]
  LG542_07035: tRNA-Cys [K14222]
  LG542_02080: tRNA-Gln [K14223]
  LG542_03950: tRNA-Gln [K14223]
  LG542_07040: tRNA-Gln [K14223]
  LG542_02060: tRNA-Glu [K14224]
  LG542_03960: tRNA-Glu [K14224]
  LG542_06900: tRNA-Glu [K14224]
  LG542_07080: tRNA-Glu [K14224]
  LG542_00950: tRNA-Gly [K14225]
  LG542_00970: tRNA-Gly [K14225]
  LG542_02840: tRNA-Gly [K14225]
  LG542_07095: tRNA-Gly [K14225]
  LG542_07140: tRNA-Gly [K14225]
  LG542_07045: tRNA-His [K14226]
  LG542_00910: tRNA-Ile [K14227]
  LG542_07090: tRNA-Ile [K14227]
  LG542_07180: tRNA-Ile [K14227]
  LG542_00940: tRNA-Leu [K14228]
  LG542_00955: tRNA-Leu [K14228]
  LG542_02225: tRNA-Leu [K14228]
  LG542_02815: tRNA-Leu [K14228]
  LG542_07030: tRNA-Leu [K14228]
  LG542_07135: tRNA-Leu [K14228]
  LG542_07150: tRNA-Leu [K14228]
  LG542_00350: tRNA-Lys [K14229]
  LG542_00935: tRNA-Lys [K14229]
  LG542_07155: tRNA-Lys [K14229]
  LG542_07070: tRNA-Met [K14230]
  LG542_07110: tRNA-Met [K14230]
  LG542_07115: tRNA-Ile [K14230]
  LG542_07120: tRNA-Met [K14230]
  LG542_07060: tRNA-Phe [K14231]
  LG542_07100: tRNA-Phe [K14231]
  LG542_00965: tRNA-Pro [K14232]
  LG542_00975: tRNA-Pro [K14232]
  LG542_07125: tRNA-Pro [K14232]
  LG542_04425: tRNA-Ser [K14233]
  LG542_05995: tRNA-Ser [K14233]
  LG542_06905: tRNA-Ser [K14233]
  LG542_07075: tRNA-Ser [K14233]
  LG542_07085: tRNA-Ser [K14233]
  LG542_00945: tRNA-Thr [K14234]
  LG542_01465: tRNA-Thr [K14234]
  LG542_02065: tRNA-Thr [K14234]
  LG542_07145: tRNA-Thr [K14234]
  LG542_07050: tRNA-Trp [K14235]
  LG542_02075: tRNA-Tyr [K14236]
  LG542_07055: tRNA-Tyr [K14236]
  LG542_00930: tRNA-Val [K14237]
  LG542_06895: tRNA-Val [K14237]
  LG542_07160: tRNA-Val [K14237]
